MapMan bin: Photosynthesis > photophosphorylation > chlororespiration > NADH dehydrogenase-like (NDH) complex > lumen subcomplex L > component PnsL4
Species: Zea mays
Database: MapMan bin assignment (PLAZA 5.0)
Identifier: 1.1.8.1.4.4
Parent bin: Photosynthesis > photophosphorylation > chlororespiration > NADH dehydrogenase-like (NDH) complex > lumen subcomplex L

Genes assigned to this bin (1):
- LOC100217145 (uncharacterized LOC100217145)
